MapMan bin: Photosynthesis > photophosphorylation > photosystem II > photosynthetic acclimation > APE acclimation factor
Species: Galdieria sulphuraria
Database: MapMan bin assignment (Mercator4 X4, Ensembl Plants 39)
Identifier: 1.1.1.4.3
Parent bin: Photosynthesis > photophosphorylation > photosystem II > photosynthetic acclimation

Genes assigned to this bin (1):
- Gasu_22820 (uncharacterized protein)
